Pathway: Sulfur relay system - Dechloromonas aromatica
KEGG pathway dar04122
Organism: Dechloromonas aromatica (Prokaryotes > Bacteria > Betaproteobacteria > Dechloromonas)
Derived from the reference map by orthology, which does not show that the pathway is active here.
Class: Genetic Information Processing > Folding, sorting and degradation

[Interactions and regulation (reference wiring, genes placed by orthology)]
* Daro_1515 [iscS]/Daro_1949 [iscS]/Daro_1950 [iscS] activates Daro_3055 [TST].
* Daro_1515 [iscS]/Daro_1949 [iscS]/Daro_1950 [iscS] activates Daro_3088 [tusA].
* Daro_0105 [moaD]/Daro_1784 [moaD] binds Daro_0606 [moeB].
* Daro_0105 [moaD]/Daro_1784 [moaD] activates Daro_2729 [MOCS2B].
* Daro_1515 [iscS]/Daro_1949 [iscS]/Daro_1950 [iscS] activates Daro_0606 [moeB].

[Genes]
* Daro_1515: Aminotransferase, class V:Aromatic amino acid beta-eliminating lyase/threonine aldolase [K04487; EC 2.8.1.7]
* Daro_1949: Aminotransferase, class V [K04487; EC 2.8.1.7]
* Daro_1950: cysteine desulfurase IscS [K04487; EC 2.8.1.7]
* Daro_3055: Rhodanese-like protein [K01011; EC 2.8.1.1, 2.8.1.2]
* Daro_3088: SirA-like protein [K04085; EC 2.8.1.-]
* Daro_3291: tRNA (5-methylaminomethyl-2-thiouridylate)-methyltransferase [K00566; EC 2.8.1.13]
* Daro_2729: molybdopterin synthase subunit MoaE [K03635; EC 2.8.1.12]
* Daro_1999: GTP cyclohydrolase subunit MoaA [K03639; EC 4.1.99.22]
* Daro_2577: Radical SAM:Molybdenum cofactor synthesis C-terminal [K03639; EC 4.1.99.22]
* Daro_2612: GTP cyclohydrolase subunit MoaA [K03639; EC 4.1.99.22]
* Daro_0105: molybdopterin synthase subunit MoaD [K03636]
* Daro_1784: molybdopterin synthase subunit MoaD [K03636]
* Daro_0606: [sulfur carrier protein ThiS] adenylyltransferase [K21029; EC 2.7.7.80]
* Daro_3090: GTP cyclohydrolase subunit MoaC [K03637; EC 4.6.1.17]
* Daro_0595: molybdopterin adenylyltransferase [K03831; EC 2.7.7.75]
* Daro_3862: sulfur carrier protein ThiS [K03154]
